Organism: Oryza sativa Kitaake
Source: MapMan bin assignment (PLAZA 5.0)

Genes assigned to this bin (6):
OsKitaake04g188000, OsKitaake04g259000, OsKitaake04g259100, OsKitaake07g192400, OsKitaake07g192500, OsKitaake08g068000

MapMan bin: Protein biosynthesis > ribosome biogenesis > small ribosomal subunit (SSU) > SSU proteome > component RPS11
Identifier: 17.1.3.1.12
Parent bin: Protein biosynthesis > ribosome biogenesis > small ribosomal subunit (SSU) > SSU proteome
